A KEGG organism pathway
Organism: Lysinibacillus louembei (Prokaryotes > Bacteria > Bacilli > Lysinibacillus)
The steps and any description are KEGG's general ones. This genome's genes are matched to them by orthology.

[Reactions]
  1D-myo-Inositol 3-phosphate => myo-Inositol. 1D-myo-Inositol 3-phosphate + H2O <=> myo-Inositol + Orthophosphate (R01187, EC 3.1.3.25). Catalysed by myo-inositol-1(or 4)-monophosphatase: R6U77_00085.
  Inositol 1-phosphate => myo-Inositol. Inositol 1-phosphate + H2O <=> myo-Inositol + Orthophosphate (R01185, EC 3.1.3.25). Catalysed by myo-inositol-1(or 4)-monophosphatase: R6U77_00085.
  Glycerone phosphate => D-Glyceraldehyde 3-phosphate. D-Glyceraldehyde 3-phosphate <=> Glycerone phosphate (R01015, EC 5.3.1.1). Catalysed by triosephosphate isomerase (TIM): tpiA (R6U77_09910).
  myo-Inositol 4-phosphate => myo-Inositol. myo-Inositol 4-phosphate + H2O <=> myo-Inositol + Orthophosphate (R01186, EC 3.1.3.25). Catalysed by myo-inositol-1(or 4)-monophosphatase: R6U77_00085.

This pathway is Inositol phosphate metabolism - Lysinibacillus louembei.
KEGG pathway llb00562
Class: Metabolism > Carbohydrate metabolism
